Sucrose biosynthesis in Synechocystis sp. PCC 6803 substr. Kazusa

Class: Glycan biosynthesis. Proteins placed by automatic annotation (unreviewed entries).

Sub-pathway: sucrose from D-fructose 6-phosphate and UDP-alpha-D-glucose
Step 2 of 2: sucrose-phosphate phosphatase (EC 3.1.3.24). Genes: slr0953 (P74325)
  sucrose 6(F)-phosphate + H2O = sucrose + phosphate [RHEA:19289]
